Organism: Oryza rufipogon

Inferred computationally, by protein orthology, from the curated rice pathway; names of forms and residue numbers follow that pathway's proteins.

Steps, following the curated links (steps without a link are placed after those that make their inputs):

1. Carotene 7,8-desaturase
Inputs: O2 + hydrogen donor + neurosporene
Outputs: hydrogen acceptor + trans-lycopene + H2O
Location: plastid stroma
Catalyst: ORUFI07G06660, 9,9'-di-cis-zeta-carotene desaturase activity (EC 1.3.5.6)
Where:
  trans-lycopene = lycopene
Next: step 2

2. trans-lycopene->gamma-carotene
Inputs: trans-lycopene
Outputs: gamma-carotene
Location: plastid stroma
Catalyst: ORUFI02G06950
Next: step 3

3. gamma-carotene->beta-carotene
Inputs: gamma-carotene
Outputs: beta-carotene
Location: plastid stroma
Catalyst: ORUFI02G06950

4. zeaxanthin+NAD(P)H+H++O2->antheraxanthin+NAD(P)++H2O
Inputs: zeaxanthin + NAD(P)H + O2 + H+
Outputs: antheraxanthin + NAD(P)+ + H2O
Location: plastid stroma
Where:
  NAD(P)H = any of NADH, NADPH
  NAD(P)+ = any of NAD+, NADP+
Next: step 5

5. antheraxanthin+NAD(P)H+H++O2->violaxanthin+NAD(P)++H2O
Inputs: antheraxanthin + NAD(P)H + O2 + H+
Outputs: violaxanthin + NAD(P)+ + H2O
Location: plastid stroma
Catalyst: ORUFI04G15550, zeaxanthin epoxidase activity (EC 1.14.15.21)
Where:
  violaxanthin = all-trans-violaxanthin
Next: step 6

6. violaxanthin+L-ascorbate->antheraxanthin+L-dehydro-ascorbate+H2O
Inputs: violaxanthin + L-ascorbate
Outputs: antheraxanthin + L-dehydro-ascorbate + H2O
Location: plastid stroma
Catalyst: Violaxanthin de-epoxidase [cytosol], violaxanthin de-epoxidase activity (EC 1.23.5.1)
Where:
  Violaxanthin de-epoxidase = any of ORUFI01G31980, ORUFI04G10980
Next: step 5

7. Geranylgeranyl-diphosphate geranylgeranyltransferase
Inputs: 2 geranylgeranyl diphosphate
Outputs: prephytoene diphosphate + PPi
Location: plastid stroma
Catalyst: ORUFI06G30110, 15-cis-phytoene synthase activity
Where:
  geranylgeranyl diphosphate = 2-trans,6-trans,10-trans-geranylgeranyl diphosphate
  prephytoene diphosphate = (1R,2R,3R)-prephytoene diphosphate
Next: step 8

8. prephytoene diphosphate->phytoene+diphosphate
Inputs: prephytoene diphosphate
Outputs: phytoene + PPi
Location: plastid stroma
Catalyst: ORUFI06G30110, 15-cis-phytoene synthase activity
Where:
  phytoene = all-trans-phytoene

9. delta-carotene->alpha-carotene
Inputs: delta-carotene
Outputs: alpha-carotene
Location: plastid stroma
Catalyst: ORUFI02G06950

10. zeinoxanthin+NADPH+O2->lutein+NADP++H2O
Inputs: zeinoxanthin + O2 + NADPH
Outputs: lutein + H2O + NADP+
Location: plastid stroma
Catalyst: ORUFI10G18700

Participating genes (7): ORUFI01G31980, ORUFI02G06950, ORUFI04G10980, ORUFI04G15550, ORUFI06G30110, ORUFI07G06660, ORUFI10G18700

Pathway: Carotenoid biosynthesis
Plant Reactome R-ORU-1119449; GO: carotenoid biosynthetic process (GO:0016117)

Parent pathway: Secondary metabolism